# Pentose and glucuronate interconversions - Methylogaea oryzae
KEGG pathway moz00040
Organism: Methylogaea oryzae (Prokaryotes > Bacteria > other Gammaproteobacteria > Methylogaea)
The steps and any description are KEGG's general ones. This genome's genes are matched to them by orthology.
Only part of this genome's gene assignments is listed here.
Class: Metabolism > Carbohydrate metabolism

Reactions
- UDP-glucose <=> UDP-glucuronate. UDP-glucose + H2O + 2 NAD+ <=> UDP-glucuronate + 2 NADH + 2 H+ (R00286, EC 1.1.1.22). Catalysed by UDPglucose 6-dehydrogenase: MoryE10_25700.
- D-Glucose 1-phosphate => UDP-glucose. UTP + D-Glucose 1-phosphate <=> Diphosphate + UDP-glucose (R00289, EC 2.7.7.9). Catalysed by UTP--glucose-1-phosphate uridylyltransferase: galU (MoryE10_22710).
- D-Ribulose 5-phosphate <=> D-Xylulose 5-phosphate (R01529, EC 5.1.3.1). Catalysed by ribulose-phosphate 3-epimerase: rpe (MoryE10_01180), MoryE10_15220.
